Geraniol degradation in unclassified Pseudoflavonifractor (metagenomic species pangenome msp_0701)
Subsystem of Gut microbiome atlas model msp_0701, a genome-scale metabolic model of unclassified Pseudoflavonifractor (metagenomic species pangenome msp_0701). It holds 3 reactions.
The model file names no subsystems; reactions are grouped by the subsystem or pathway that their identifiers have in BiGG, VMH, KEGG or MetaCyc, so a group may be only a fragment of its pathway.

1. 3-hydroxy-3-(4-methylpent-3-en-1-yl)glutaryl-CoA acetate-lyase, EC 4.1.99.-, 4.1.3.26
   3-Hydroxy-3-(4-methylpent-3-en-1-yl)glutaryl-CoA ⇌ Acetate + 7-Methyl-3-oxo-6-octenoyl-CoA  (cytosol)

2. 7-methyl-3-oxo-6-octenoyl-CoA:acetyl-CoA C-acyltransferase, EC 2.3.1.16
   CoA + 7-Methyl-3-oxo-6-octenoyl-CoA → Acetyl-CoA + 5-Methylhex-4-enoyl-CoA  (cytosol)

3. 3-methylcrotonyl-CoA:acetyl-CoA C-acyltransferase, EC 2.3.1.16
   CoA + 5-Methyl-3-oxo-4-hexenoyl-CoA → Acetyl-CoA + Dimethylacryloyl-CoA  (cytosol)